Guanine degradation in Mesorhizobium wenxiniae

Class: Purine metabolism. Proteins placed by automatic annotation (unreviewed entries).

Sub-pathway: xanthine from guanine
Step 1 of 1: guanine deaminase (EC 3.5.4.3). Genes: guaD (CIT31_02990, A0A271KLK6)
  guanine + H2O + H(+) = xanthine + NH4(+) [RHEA:14665]
